Organism: Punica granatum
Source: MapMan bin assignment (PLAZA 5.0)

Genes assigned to this bin (5):
PGR031G0572, PGR031G0876, PGR042G1993, PGR044G2299, PGR083G0294

MapMan bin: Phytohormone action > gibberellin > modification and degradation > gibberellin 2-oxidase (Ga2-Ox)
Identifier: 11.6.3.4
Parent bin: Phytohormone action > gibberellin > modification and degradation
